IMP biosynthesis via salvage pathway in Microlunatus parietis

Class: Purine metabolism. Proteins placed by automatic annotation (unreviewed entries).

Sub-pathway: IMP from hypoxanthine
Step 1 of 1: hypoxanthine phosphoribosyltransferase (EC 2.4.2.8). Genes: BKA15_004376 (A0A7Y9IA68)
  GMP + diphosphate = guanine + 5-phospho-alpha-D-ribose 1-diphosphate [RHEA:25424]
  IMP + diphosphate = hypoxanthine + 5-phospho-alpha-D-ribose 1-diphosphate [RHEA:17973]
